Protein biosynthesis > ribosome biogenesis > large ribosomal subunit (LSU) > LSU processome > pre-60S ribosomal subunit nuclear assembly > assembly factor (NOP16)
Amborella trichopoda, MapMan bin assignment (PLAZA 5.0)

Identifier: 17.1.2.2.1.6
Parent bin: Protein biosynthesis > ribosome biogenesis > large ribosomal subunit (LSU) > LSU processome > pre-60S ribosomal subunit nuclear assembly

Genes assigned to this bin (1):
- ATR0796G034
